N-acetylneuraminate degradation in Devosia crocina

Class: Amino-sugar metabolism. Proteins placed by automatic annotation (unreviewed entries).

Sub-pathway: D-fructose 6-phosphate from N-acetylneuraminate
Step 3 of 5: N-acylglucosamine-6-phosphate 2-epimerase (EC 5.1.3.9). Genes: SAMN05216456_0637 (A0A1I7N2Q6)
  an N-acyl-D-glucosamine 6-phosphate = an N-acyl-D-mannosamine 6-phosphate [RHEA:23932]
